Cell Envelope Biosynthesis in Gryllotalpicola ginsengisoli DSM 22003
Subsystem of EMBL GEMs Gryllotalpicola ginsengisoli DSM 22003, a genome-scale metabolic model of Gryllotalpicola ginsengisoli DSM 22003. It holds 93 reactions and 42 genes.
The model file names no subsystems; reactions are grouped by the subsystem or pathway that their identifiers have in BiGG, VMH, KEGG or MetaCyc, so a group may be only a fragment of its pathway.

reaction | equation | compartment | EC | gene rule | PMID
3OAR40: 3-oxoacyl-[acyl-carrier-protein] reductase (n-C4:0) | Acetoacetyl-ACP + H+ + NADPH <-> (3R)-3-Hydroxyacyl-[acyl-carrier protein] + NADP+ | cytosol | 1.1.1.100 | WP_022881427.1 or WP_022881676.1 or WP_022882276.1 or WP_022882864.1 or WP_022882910.1 | -
3HAD40: 3-hydroxyacyl-[acyl-carrier-protein] dehydratase (n-C4:0) | (3R)-3-Hydroxyacyl-[acyl-carrier protein] -> But-2-enoyl-[acyl-carrier protein] + H2O | cytosol | 4.2.1.58 | - | -
EAR40x: Enoyl-[acyl-carrier-protein] reductase (NADH) (n-C4:0) | But-2-enoyl-[acyl-carrier protein] + H+ + NADH -> Butyryl-ACP (n-C4:0ACP) + NAD+ | cytosol | 2.3.1.- | - | -
3OAS60: 3-oxoacyl-[acyl-carrier-protein] synthase (n-C6:0) | Butyryl-ACP (n-C4:0ACP) + H+ + Malonyl-[acyl-carrier protein] -> 3-Oxohexanoyl-[acyl-carrier protein] + Acyl carrier protein + CO2 | cytosol | 2.3.1.86 | WP_022882532.1 | -
3OAR60: 3-oxoacyl-[acyl-carrier-protein] reductase (n-C6:0) | 3-Oxohexanoyl-[acyl-carrier protein] + H+ + NADPH <-> (R)-3-Hydroxyhexanoyl-[acyl-carrier protein] + NADP+ | cytosol | 2.3.1.86 | WP_022881427.1 or WP_022881676.1 or WP_022882276.1 or WP_022882864.1 or WP_022882910.1 | -
3HAD60: 3-hydroxyacyl-[acyl-carrier-protein] dehydratase (n-C6:0) | (R)-3-Hydroxyhexanoyl-[acyl-carrier protein] -> H2O + Trans-Hex-2-enoyl-[acyl-carrier protein] | cytosol | 4.2.1.59 | - | -
EAR60x: Enoyl-[acyl-carrier-protein] reductase (NADH) (n-C6:0) | H+ + NADH + Trans-Hex-2-enoyl-[acyl-carrier protein] -> Hexanoyl-ACP (n-C6:0ACP) + NAD+ | cytosol | 2.3.1.- | - | -
3OAS80: 3-oxoacyl-[acyl-carrier-protein] synthase (n-C8:0) | H+ + Hexanoyl-ACP (n-C6:0ACP) + Malonyl-[acyl-carrier protein] -> 3-Oxooctanoyl-[acyl-carrier protein] + Acyl carrier protein + CO2 | cytosol | 2.3.1.86 | WP_022882532.1 | -
3OAR80: 3-oxoacyl-[acyl-carrier-protein] reductase (n-C8:0) | 3-Oxooctanoyl-[acyl-carrier protein] + H+ + NADPH <-> (R)-3-Hydroxyoctanoyl-[acyl-carrier protein] + NADP+ | cytosol | 2.3.1.86 | WP_022881427.1 or WP_022881676.1 or WP_022882276.1 or WP_022882864.1 or WP_022882910.1 | -
AACPS1: Acyl-[acyl-carrier-protein] synthetase (n-C14:0) | Acyl carrier protein + ATP + Tetradecanoate (n-C14:0) -> AMP + Myristoyl-ACP (n-C14:0ACP) + Diphosphate | cytosol | 6.2.1.20 | WP_027479132.1 | -
3OAS160: 3-oxoacyl-[acyl-carrier-protein] synthase (n-C16:0) | H+ + Malonyl-[acyl-carrier protein] + Myristoyl-ACP (n-C14:0ACP) -> 3-Oxohexadecanoyl-[acyl-carrier protein] + Acyl carrier protein + CO2 | cytosol | 2.3.1.86 | WP_022882532.1 | -
3OAR160: 3-oxoacyl-[acyl-carrier-protein] reductase (n-C16:0) | 3-Oxohexadecanoyl-[acyl-carrier protein] + H+ + NADPH <-> R-3-hydroxypalmitoyl-[acyl-carrier protein] + NADP+ | cytosol | 2.3.1.86 | WP_022881427.1 or WP_022881676.1 or WP_022882276.1 or WP_022882864.1 or WP_022882910.1 | -
3HAD160: 3-hydroxyacyl-[acyl-carrier-protein] dehydratase (n-C16:0) | R-3-hydroxypalmitoyl-[acyl-carrier protein] -> H2O + Trans-Hexadec-2-enoyl-[acyl-carrier protein] | cytosol | 4.2.1.59 | - | -
EAR160x: Enoyl-[acyl-carrier-protein] reductase (NADH) (n-C16:0) | H+ + NADH + Trans-Hexadec-2-enoyl-[acyl-carrier protein] -> NAD+ + Palmitoyl-ACP (n-C16:0ACP) | cytosol | 1.3.1.9 | - | -
3OAS180: 3-oxoacyl-[acyl-carrier-protein] synthase (n-C18:0) | H+ + Malonyl-[acyl-carrier protein] + Palmitoyl-ACP (n-C16:0ACP) -> 3-Oxooctadecanoyl-[acyl-carrier protein] + Acyl carrier protein + CO2 | cytosol | 2.3.1.41 | WP_022882532.1 | -
3OAR180: 3-oxoacyl-[acyl-carrier-protein] reductase (n-C18:0) | 3-Oxooctadecanoyl-[acyl-carrier protein] + H+ + NADPH <-> (R)-3-Hydroxyoctadecanoyl-[acyl-carrier protein] + NADP+ | cytosol | 1.1.1.100 | WP_022881427.1 or WP_022881676.1 or WP_022882276.1 or WP_022882864.1 or WP_022882910.1 | -
3HAD180: 3-hydroxyacyl-[acyl-carrier-protein] dehydratase (n-C18:0) | (R)-3-Hydroxyoctadecanoyl-[acyl-carrier protein] -> H2O + Trans-octadec-2-enoyl-[acyl-carrier protein] | cytosol | 4.2.1.61 | - | -
EAR180x: Enoyl-[acyl-carrier-protein] reductase (NADH) (n-C18:0) | H+ + NADH + Trans-octadec-2-enoyl-[acyl-carrier protein] -> NAD+ + Octadecanoyl-ACP (n-C18:0ACP) | cytosol | 1.3.1.9 | - | -
AACPS2: Acyl-[acyl-carrier-protein] synthetase  (n-C14:1) | Acyl carrier protein + ATP + Tetradecenoate (n-C14:1) -> AMP + Diphosphate + Cis-tetradec-7-enoyl-[acyl-carrier protein] (n-C14:1) | cytosol | 6.2.1.20 | WP_027479132.1 | -
3OAS161: 3-oxoacyl-[acyl-carrier-protein] synthase (n-C16:1) | H+ + Malonyl-[acyl-carrier protein] + Cis-tetradec-7-enoyl-[acyl-carrier protein] (n-C14:1) -> 3-oxo-cis-palm-9-eoyl-[acyl-carrier protein] + Acyl carrier protein + CO2 | cytosol | 2.3.1.41 | WP_022882532.1 | -
3OAR161: 3-oxoacyl-[acyl-carrier-protein] reductase (n-C16:1) | 3-oxo-cis-palm-9-eoyl-[acyl-carrier protein] + H+ + NADPH -> (R)-3-hydroxy-cis-palm-9-eoyl-[acyl-carrier protein] + NADP+ | cytosol | 1.1.1.100 | WP_022881427.1 or WP_022881676.1 or WP_022882276.1 or WP_022882864.1 or WP_022882910.1 | -
3HAD161: 3-hydroxyacyl-[acyl-carrier-protein] dehydratase (n-C16:1) | (R)-3-hydroxy-cis-palm-9-eoyl-[acyl-carrier protein] -> H2O + Trans-3-cis-9-palmitoleoyl-[acyl-carrier protein] | cytosol | 4.2.1.61 | - | -
EAR161x: Enoyl-[acyl-carrier-protein] reductase (NADH) (n-C16:1) | H+ + NADH + Trans-3-cis-9-palmitoleoyl-[acyl-carrier protein] -> Cis-hexadec-9-enoyl-[acyl-carrier protein] (n-C16:1) + NAD+ | cytosol | 1.3.1.9 | - | -
3OAS181: 3-oxoacyl-[acyl-carrier-protein] synthase (n-C18:1) | H+ + Cis-hexadec-9-enoyl-[acyl-carrier protein] (n-C16:1) + Malonyl-[acyl-carrier protein] -> 3-oxo-cis-vacc-11-enoyl-[acyl-carrier protein] + Acyl carrier protein + CO2 | cytosol | 2.3.1.179 | WP_022882532.1 | -
3OAR181: 3-oxoacyl-[acyl-carrier-protein] reductase (n-C18:1) | 3-oxo-cis-vacc-11-enoyl-[acyl-carrier protein] + H+ + NADPH -> (R)-3-hydroxy-cis-vacc-11-enoyl-[acyl-carrier protein] + NADP+ | cytosol | 1.1.1.100 | WP_022881427.1 or WP_022881676.1 or WP_022882276.1 or WP_022882864.1 or WP_022882910.1 | -
3HAD181: 3-hydroxyacyl-[acyl-carrier-protein] dehydratase (n-C18:1) | (R)-3-hydroxy-cis-vacc-11-enoyl-[acyl-carrier protein] -> H2O + Trans-3-cis-11-vacceoyl-[acyl-carrier protein] | cytosol | 4.2.1.61 | - | -
EAR181x: Enoyl-[acyl-carrier-protein] reductase (NADH) (n-C18:1) | H+ + NADH + Trans-3-cis-11-vacceoyl-[acyl-carrier protein] -> NAD+ + Cis-octadec-11-enoyl-[acyl-carrier protein] (n-C18:1) | cytosol | 1.3.1.9 | - | -
AACPS3: Acyl-[acyl-carrier-protein] synthetase  (n-C16:0) | Acyl carrier protein + ATP + Hexadecanoate (n-C16:0) -> AMP + Palmitoyl-ACP (n-C16:0ACP) + Diphosphate | cytosol | 6.2.1.20 | WP_027479132.1 | -
AACPS4: Acyl-[acyl-carrier-protein] synthetase  (n-C16:1) | Acyl carrier protein + ATP + Hexadecenoate (n-C16:1) -> AMP + Cis-hexadec-9-enoyl-[acyl-carrier protein] (n-C16:1) + Diphosphate | cytosol | - | WP_027479132.1 | -
AACPS6: Acyl-[acyl-carrier-protein] synthetase  (n-C18:0) | Acyl carrier protein + ATP + Octadecanoate (n-C18:0) -> AMP + Octadecanoyl-ACP (n-C18:0ACP) + Diphosphate | cytosol | 6.2.1.20 | WP_027479132.1 | -
AACPS7: Acyl-[acyl-carrier-protein] synthetase  (n-C12:0) | Acyl carrier protein + ATP + Dodecanoate (n-C12:0) -> AMP + Dodecanoyl-ACP (n-C12:0ACP) + Diphosphate | cytosol | 6.2.1. | WP_027479132.1 | -
3OAS140: 3-oxoacyl-[acyl-carrier-protein] synthase (n-C14:0) | Dodecanoyl-ACP (n-C12:0ACP) + H+ + Malonyl-[acyl-carrier protein] -> 3-Oxotetradecanoyl-[acyl-carrier protein] + Acyl carrier protein + CO2 | cytosol | 2.3.1.86 | WP_022882532.1 | -
3OAR140: 3-oxoacyl-[acyl-carrier-protein] reductase (n-C14:0) | 3-Oxotetradecanoyl-[acyl-carrier protein] + H+ + NADPH <-> (R)-3-Hydroxytetradecanoyl-[acyl-carrier protein] + NADP+ | cytosol | 2.3.1.86 | WP_022881427.1 or WP_022881676.1 or WP_022882276.1 or WP_022882864.1 or WP_022882910.1 | -
AACPS8: Acyl-[acyl-carrier-protein] synthetase  (n-C10:0) | Acyl carrier protein + ATP + Decanoate (n-C10:0) -> AMP + Decanoyl-ACP (n-C10:0ACP) + Diphosphate | cytosol | 6.2.1.20 | WP_027479132.1 | -
3OAS120: 3-oxoacyl-[acyl-carrier-protein] synthase (n-C12:0) | Decanoyl-ACP (n-C10:0ACP) + H+ + Malonyl-[acyl-carrier protein] -> 3-Oxododecanoyl-[acyl-carrier protein] + Acyl carrier protein + CO2 | cytosol | 2.3.1.86 | WP_022882532.1 | -
3OAR120: 3-oxoacyl-[acyl-carrier-protein] reductase (n-C12:0) | 3-Oxododecanoyl-[acyl-carrier protein] + H+ + NADPH <-> (R)-3-Hydroxydodecanoyl-[acyl-carrier protein] + NADP+ | cytosol | 2.3.1.86 | WP_022881427.1 or WP_022881676.1 or WP_022882276.1 or WP_022882864.1 or WP_022882910.1 | -
AACPS9: Acyl-[acyl-carrier-protein] synthetase  (n-C8:0) | Acyl carrier protein + ATP + Octanoate (n-C8:0) -> AMP + Octanoyl-ACP (n-C8:0ACP) + Diphosphate | cytosol | 6.2.1. | WP_027479132.1 | -
3OAS100: 3-oxoacyl-[acyl-carrier-protein] synthase (n-C10:0) | H+ + Malonyl-[acyl-carrier protein] + Octanoyl-ACP (n-C8:0ACP) -> 3-Oxodecanoyl-[acyl-carrier protein] + Acyl carrier protein + CO2 | cytosol | 2.3.1.86 | WP_022882532.1 | -
3OAR100: 3-oxoacyl-[acyl-carrier-protein] reductase (n-C10:0) | 3-Oxodecanoyl-[acyl-carrier protein] + H+ + NADPH <-> (R)-3-Hydroxydecanoyl-[acyl-carrier protein] + NADP+ | cytosol | 2.3.1.86 | WP_022881427.1 or WP_022881676.1 or WP_022882276.1 or WP_022882864.1 or WP_022882910.1 | -
ALAALAr: D-alanine-D-alanine ligase (reversible) | 2 D-Alanine + ATP <-> ADP + D-Alanyl-D-alanine + H+ + Phosphate | cytosol | 6.3.2.4 | WP_022881910.1 or WP_033209228.1 | -
UGMDDS: UDP-N-acetylmuramoyl-L-alanyl-D-glutamyl-meso-2,6-diaminopimeloyl-D-alanyl-D-alanine synthetase | D-Alanyl-D-alanine + ATP + UDP-N-acetylmuramoyl-L-alanyl-D-gamma-glutamyl-meso-2,6-diaminopimelate -> ADP + H+ + Phosphate + UDP-N-acetylmuramoyl-L-alanyl-D-glutamyl-meso-2,6-diaminopimeloyl-D-alanyl-D-alanine | cytosol | 6.3.2.10 | WP_022880635.1 | -
PAPPT3: Phospho-N-acetylmuramoyl-pentapeptide-transferase (meso-2,6-diaminopimelate) | Undecaprenyl phosphate + UDP-N-acetylmuramoyl-L-alanyl-D-glutamyl-meso-2,6-diaminopimeloyl-D-alanyl-D-alanine -> Undecaprenyl-diphospho-N-acetylmuramoyl-L-alanyl-D-glutamyl-meso-2,6-diaminopimeloyl-D-alanyl-D-alanine + UMP | cytosol | 2.7.8.13 | WP_022880636.1 | -
UAGPT3: UDP-N-acetylglucosamine-N-acetylmuramyl-(pentapeptide)pyrophosphoryl-undecaprenol N-acetylglucosamine transferase | UDP-N-acetyl-D-glucosamine + Undecaprenyl-diphospho-N-acetylmuramoyl-L-alanyl-D-glutamyl-meso-2,6-diaminopimeloyl-D-alanyl-D-alanine -> H+ + Undecaprenyl-diphospho-N-acetylmuramoyl-(N-acetylglucosamine)-L-ala-D-glu-meso-2,6-diaminopimeloyl-D-ala-D-ala + UDP | cytosol | 2.4.1.227 | WP_022880639.1 | -
ETHAAL: Ethanolamine ammonia-lyase | Ethanolamine -> Acetaldehyde + Ammonium | cytosol | 4.3.1.7 | - | -
FACOAL100t2pp: Fatty-acid-CoA ligase (decanoate transport via vectoral Co-A coupling) | ATP [cytosol] + CoA [cytosol] + Decanoate (n-C10:0) [periplasm] + H+ [periplasm] -> AMP [cytosol] + Decanoyl-CoA (n-C10:0CoA) [cytosol] + H+ [cytosol] + Diphosphate [cytosol] | several | - | WP_022881105.1 or WP_022881179.1 | -
FACOAE100: Fatty-acid-CoA thioesterase (decanoate) | Decanoyl-CoA (n-C10:0CoA) + H2O -> CoA + Decanoate (n-C10:0) + H+ | cytosol | 3.1.2.2 | WP_022881024.1 | -
FACOAL120t2pp: Fatty-acid-CoA ligase (dodecanoate transport via vectoral Co-A coupling) | ATP [cytosol] + CoA [cytosol] + Dodecanoate (n-C12:0) [periplasm] + H+ [periplasm] -> AMP [cytosol] + Dodecanoyl-CoA (n-C12:0CoA) [cytosol] + H+ [cytosol] + Diphosphate [cytosol] | several | - | WP_022881105.1 or WP_022881179.1 | -
FACOAE120: Fatty-acid-CoA thioesterase (dodecanoate) | Dodecanoyl-CoA (n-C12:0CoA) + H2O -> CoA + Dodecanoate (n-C12:0) + H+ | cytosol | 3.1.2.2 | WP_022881024.1 | -
FACOAL140t2pp: Fatty-acid-CoA ligase (tetradecanoate transport via vectoral Co-A coupling) | ATP [cytosol] + CoA [cytosol] + H+ [periplasm] + Tetradecanoate (n-C14:0) [periplasm] -> AMP [cytosol] + H+ [cytosol] + Diphosphate [cytosol] + Tetradecanoyl-CoA (n-C14:0CoA) [cytosol] | several | - | WP_022881105.1 or WP_022881179.1 | -
FACOAE140: Fatty-acid-CoA thioesterase (tetradecanoate) | H2O + Tetradecanoyl-CoA (n-C14:0CoA) -> CoA + H+ + Tetradecanoate (n-C14:0) | cytosol | 3.1.2.2 | WP_022881024.1 | -
FACOAL141t2pp: Fatty-acid-CoA ligase (tetradecenoate transport via vectoral Co-A coupling) | ATP [cytosol] + CoA [cytosol] + H+ [periplasm] + Tetradecenoate (n-C14:1) [periplasm] -> AMP [cytosol] + H+ [cytosol] + Diphosphate [cytosol] + Tetradecenoyl-CoA (n-C14:1CoA) [cytosol] | several | - | WP_022881105.1 or WP_022881179.1 | -
FACOAE141: Fatty-acid-CoA thioesterase (tetradecenoate) | H2O + Tetradecenoyl-CoA (n-C14:1CoA) -> CoA + H+ + Tetradecenoate (n-C14:1) | cytosol | - | WP_022881024.1 | -
FACOAL160t2pp: Fatty-acid-CoA ligase (hexadecanoate transport via vectoral Co-A coupling) | ATP [cytosol] + CoA [cytosol] + H+ [periplasm] + Hexadecanoate (n-C16:0) [periplasm] -> AMP [cytosol] + H+ [cytosol] + Palmitoyl-CoA (n-C16:0CoA) [cytosol] + Diphosphate [cytosol] | several | - | WP_022881105.1 or WP_022881179.1 | -
FACOAE160: Fatty-acid-CoA thioesterase (hexadecanoate) | H2O + Palmitoyl-CoA (n-C16:0CoA) -> CoA + H+ + Hexadecanoate (n-C16:0) | cytosol | 3.1.2.22 | WP_022881024.1 | -
FACOAL161t2pp: Fatty-acid-CoA ligase (hexadecenoate transport via vectoral Co-A coupling) | ATP [cytosol] + CoA [cytosol] + H+ [periplasm] + Hexadecenoate (n-C16:1) [periplasm] -> AMP [cytosol] + H+ [cytosol] + Hexadecenoyl-CoA (n-C16:1CoA) [cytosol] + Diphosphate [cytosol] | several | - | WP_022881105.1 or WP_022881179.1 | -
FACOAE161: Fatty-acid-CoA thioesterase (hexadecenoate) | H2O + Hexadecenoyl-CoA (n-C16:1CoA) -> CoA + H+ + Hexadecenoate (n-C16:1) | cytosol | - | WP_022881024.1 | -
FACOAL180t2pp: Fatty-acid-CoA ligase (octadecanoate transport via vectoral Co-A coupling) | ATP [cytosol] + CoA [cytosol] + H+ [periplasm] + Octadecanoate (n-C18:0) [periplasm] -> AMP [cytosol] + H+ [cytosol] + Diphosphate [cytosol] + Stearoyl-CoA (n-C18:0CoA) [cytosol] | several | - | WP_022881105.1 or WP_022881179.1 | -
FACOAE180: Fatty-acid-CoA thioesterase (octadecanoate) | H2O + Stearoyl-CoA (n-C18:0CoA) -> CoA + H+ + Octadecanoate (n-C18:0) | cytosol | 3.1.2.2 | WP_022881024.1 | -
FACOAL181t2pp: Fatty-acid-CoA ligase (octadecenoate transport via vectoral Co-A coupling) | ATP [cytosol] + CoA [cytosol] + H+ [periplasm] + Octadecenoate (n-C18:1) [periplasm] -> AMP [cytosol] + H+ [cytosol] + Octadecenoyl-CoA (n-C18:1CoA) [cytosol] + Diphosphate [cytosol] | several | - | WP_022881105.1 or WP_022881179.1 | -
FACOAE181: Fatty-acid-CoA thioesterase (octadecenoate) | H2O + Octadecenoyl-CoA (n-C18:1CoA) -> CoA + H+ + Octadecenoate (n-C18:1) | cytosol | - | WP_022881024.1 | -
FACOAL60t2pp: Fatty-acid-CoA ligase (hexanoate transport via vectoral Co-A coupling) | ATP [cytosol] + CoA [cytosol] + H+ [periplasm] + Hexanoate (n-C6:0) [periplasm] -> AMP [cytosol] + H+ [cytosol] + Hexanoyl-CoA (n-C6:0CoA) [cytosol] + Diphosphate [cytosol] | several | - | WP_022881105.1 or WP_022881179.1 | -
FACOAE60: Fatty-acid-CoA thioesterase (hexanoate) | H2O + Hexanoyl-CoA (n-C6:0CoA) -> CoA + H+ + Hexanoate (n-C6:0) | cytosol | - | WP_022881024.1 | -
FACOAL80t2pp: Fatty-acid-CoA ligase (octanoate transport via vectoral Co-A coupling) | ATP [cytosol] + CoA [cytosol] + H+ [periplasm] + Octanoate (n-C8:0) [periplasm] -> AMP [cytosol] + H+ [cytosol] + Octanoyl-CoA (n-C8:0CoA) [cytosol] + Diphosphate [cytosol] | several | - | WP_022881105.1 or WP_022881179.1 | -
FACOAE80: Fatty-acid-CoA thioesterase (octanoate) | H2O + Octanoyl-CoA (n-C8:0CoA) -> CoA + H+ + Octanoate (n-C8:0) | cytosol | - | WP_022881024.1 | -
G1PACT: Glucosamine-1-phosphate N-acetyltransferase | Acetyl-CoA + D-Glucosamine 1-phosphate -> N-Acetyl-D-glucosamine 1-phosphate + CoA + H+ | cytosol | 2.3.1.157 | WP_022881270.1 or WP_022881408.1 | -
UAGDP: UDP-N-acetylglucosamine diphosphorylase | N-Acetyl-D-glucosamine 1-phosphate + H+ + UTP -> Diphosphate + UDP-N-acetyl-D-glucosamine | cytosol | 2.7.7.23 | WP_022881270.1 or WP_022881408.1 | -
UAGCVT: UDP-N-acetylglucosamine 1-carboxyvinyltransferase | Phosphoenolpyruvate + UDP-N-acetyl-D-glucosamine -> Phosphate + UDP-N-acetyl-3-O-(1-carboxyvinyl)-D-glucosamine | cytosol | 2.5.1.7 | WP_022881126.1 | -
UAPGR: UDP-N-acetylenolpyruvoylglucosamine reductase | H+ + NADPH + UDP-N-acetyl-3-O-(1-carboxyvinyl)-D-glucosamine -> NADP+ + UDP-N-acetylmuramate | cytosol | 1.3.1.98 | WP_022882195.1 | -
UAMAS: UDP-N-acetylmuramoyl-L-alanine synthetase | L-Alanine + ATP + UDP-N-acetylmuramate -> ADP + H+ + Phosphate + UDP-N-acetylmuramoyl-L-alanine | cytosol | 6.3.2.8 | WP_022880640.1 | -
UAMAGS: UDP-N-acetylmuramoyl-L-alanyl-D-glutamate synthetase | ATP + D-Glutamate + UDP-N-acetylmuramoyl-L-alanine -> ADP + H+ + Phosphate + UDP-N-acetylmuramoyl-L-alanyl-D-glutamate | cytosol | 6.3.2.9 | WP_022880637.1 | -
UAAGDS: UDP-N-acetylmuramoyl-L-alanyl-D-glutamyl-meso-2,6-diaminopimelate synthetase | Meso-2,6-Diaminoheptanedioate + ATP + UDP-N-acetylmuramoyl-L-alanyl-D-glutamate -> ADP + H+ + Phosphate + UDP-N-acetylmuramoyl-L-alanyl-D-gamma-glutamyl-meso-2,6-diaminopimelate | cytosol | 6.3.2.13 | WP_022882472.1 or WP_081416096.1 | -
G1PCTYT: Alpha-D-glucose cytidylyltransferase | CTP + D-Glucose 1-phosphate + H+ <-> Diphosphate + CDP-glucose | cytosol | 2.7.7.33 | WP_022882143.1 | -
CDPGLC46DH: CDP glucose 4 6 dehydratase | CDP-glucose -> H2O + CDP-4-dehydro-6-deoxy-D-glucose | cytosol | 4.2.1.45 | - | -
CDP4D6DGLCRx: CDP 4 dehydro 6 deoxyglucose reductase | H+ + NADH + CDP-4-dehydro-6-deoxy-D-glucose -> H2O + NAD+ + CDP-4-dehydro-3-6-dideoxy-D-glucose | cytosol | - | - | -
CDPABEQS: CDP abequose synthase | H+ + NADH + CDP-4-dehydro-3-6-dideoxy-D-glucose -> NAD+ + CDP-abequose | cytosol | - | - | -
G1PTT: Glucose-1-phosphate thymidylyltransferase | DTTP + D-Glucose 1-phosphate + H+ -> DTDPglucose + Diphosphate | cytosol | 2.7.7.24 | WP_022882136.1 or WP_022882143.1 or WP_022882945.1 | -
TDPGDH: DTDPglucose 4,6-dehydratase | DTDPglucose -> DTDP-4-dehydro-6-deoxy-D-glucose + H2O | cytosol | 4.2.1.46 | WP_022881280.1 or WP_022882948.1 or WP_081416305.1 | -
TDPDRE: DTDP-4-dehydrorhamnose 3,5-epimerase | DTDP-4-dehydro-6-deoxy-D-glucose -> DTDP-4-dehydro-6-deoxy-L-mannose | cytosol | 5.1.3.13 | WP_022882152.1 | -
TDPDRR: DTDP-4-dehydrorhamnose reductase | DTDP-4-dehydro-6-deoxy-L-mannose + H+ + NADPH -> DTDP-L-rhamnose + NADP+ | cytosol | 1.1.1.133 | WP_022882947.1 | -
GALUi: UTP-glucose-1-phosphate uridylyltransferase (irreversible) | D-Glucose 1-phosphate + H+ + UTP -> Diphosphate + UDPglucose | cytosol | 2.7.7.9 | WP_022882466.1 | -
UDPGD: UDPglucose 6-dehydrogenase | H2O + 2 NAD+ + UDPglucose -> 3 H+ + 2 NADH + UDP-D-glucuronate | cytosol | 1.1.1.22 | WP_022882946.1 | -
GF6PTA: Glutamine-fructose-6-phosphate transaminase | D-Fructose 6-phosphate + L-Glutamine -> D-Glucosamine 6-phosphate + L-Glutamate | cytosol | 2.6.1.16 | WP_022881984.1 or WP_022882577.1 or WP_022882653.1 | -
PGAMT: Phosphoglucosamine mutase | D-Glucosamine 1-phosphate <-> D-Glucosamine 6-phosphate | cytosol | 5.4.2.10 | WP_022882337.1 | -
GLUR: Glutamate racemase | D-Glutamate <-> L-Glutamate | cytosol | 5.1.1.3 | WP_022881265.1 | -
MAN1PT2: Mannose-1-phosphate guanylyltransferase (GDP) | GDP + H+ + D-Mannose 1-phosphate -> GDP-D-mannose + Phosphate | cytosol | 2.7.7.22 | WP_022881524.1 | -
MI1PP: Myo-inositol 1-phosphatase | H2O + 1D-myo-Inositol 1-phosphate -> Myo-Inositol + Phosphate | cytosol | 3.1.3.25 | WP_022882252.1 | -
MPTGex: Murein polymerizing transglycosylase | 2 Undecaprenyl-diphospho-N-acetylmuramoyl-(N-acetylglucosamine)-L-ala-D-glu-meso-2,6-diaminopimeloyl-D-ala-D-ala -> 2 H+ + Two linked disacharide pentapeptide murein units (uncrosslinked, middle of chain) + 2 Undecaprenyl diphosphate | extracellular space | - | WP_022881446.1 | -
MCTP1Aex: Murein crosslinking transpeptidase 1A:(A2pm->D-ala) (periplasm) | Two linked disacharide pentapeptide murein units (uncrosslinked, middle of chain) -> D-Alanine + Two disacharide linked murein units, pentapeptide crosslinked tetrapeptide (A2pm->D-ala) (middle of chain) | extracellular space | - | WP_022881446.1 | -
MCTP1Bex: Murein crosslinking transpeptidase 1B:(A2pm->A2pm) (periplasm) | Two linked disacharide pentapeptide murein units (uncrosslinked, middle of chain) -> D-Alanyl-D-alanine + Two disacharide linked murein units, pentapeptide corsslinked tripeptide (A2pm->A2pm) (middle of chain) | extracellular space | - | WP_022881446.1 | -
MPTG2ex: Murein polymerizing transglycosylase 2 (three linked units) | Two linked disacharide pentapeptide murein units (uncrosslinked, middle of chain) + Undecaprenyl-diphospho-N-acetylmuramoyl-(N-acetylglucosamine)-L-ala-D-glu-meso-2,6-diaminopimeloyl-D-ala-D-ala -> H+ + Three linked disacharide pentapeptide murein units (uncrosslinked, middle of chain) + Undecaprenyl diphosphate | extracellular space | - | WP_022881446.1 | -
MCTP2Aex: Murein crosslinking transpeptidase 1A:(A2pm->D-ala) (periplasm) | Three linked disacharide pentapeptide murein units (uncrosslinked, middle of chain) -> 2 D-Alanine + Three disacharide linked murein units (pentapeptide crosslinked tetrapeptide (A2pm->D-ala) tetrapeptide corsslinked tetrapeptide (A2pm->D-ala)) (middle of chain) | extracellular space | - | WP_022881446.1 | -
OACT: O-antigen Acetyl-Transferase | Acetyl-CoA + Undecaprenyl diphosphate galactose-rhamnose-mannose-abequose -> CoA + Undecaprenyl diphosphate galactose-rhamnose-mannose-abequose-acetyl | cytosol | - | - | -
UDCPDP: Undecaprenyl-diphosphatase | H2O + Undecaprenyl diphosphate -> H+ + Phosphate + Undecaprenyl phosphate | cytosol | - | WP_022880707.1 | -

Genes: WP_022881427.1, WP_022881676.1, WP_022882276.1, WP_022882864.1, WP_022882910.1, WP_022882532.1, WP_027479132.1, WP_022881910.1, WP_033209228.1, WP_022881024.1, WP_022881105.1, WP_022881179.1, WP_022881270.1, WP_022881408.1, WP_022882143.1, WP_022882136.1, WP_022882945.1, WP_022882466.1, WP_022881984.1, WP_022882577.1, WP_022882653.1, WP_022881265.1, WP_022881524.1, WP_022881446.1, WP_022882252.1, WP_022880636.1, WP_022882337.1, WP_022882152.1, WP_022882947.1, WP_022881280.1, WP_022882948.1, WP_081416305.1, WP_022882472.1, WP_081416096.1, WP_022881126.1, WP_022880639.1, WP_022880637.1, WP_022880640.1, WP_022882195.1, WP_022880707.1, WP_022882946.1, WP_022880635.1